Organism: Orlajensenia leifsoniae. Proteins placed by automatic annotation (unreviewed entries).

Sub-pathway: UDP-alpha-D-glucuronate from UDP-alpha-D-glucose
Step 1 of 1: UDP-glucose 6-dehydrogenase (EC 1.1.1.22). Genes: E4M00_13000 (A0A4Y9QYZ2)
  UDP-alpha-D-glucose + 2 NAD(+) + H2O = UDP-alpha-D-glucuronate + 2 NADH + 3 H(+) [RHEA:23596]

Pathway: UDP-alpha-D-glucuronate biosynthesis (nucleotide-sugar biosynthesis) in Orlajensenia leifsoniae.
